Organism: Cyanidiococcus yangmingshanensis. Proteins placed by automatic annotation (unreviewed entries).

Member: tRNA (guanine(46)-N(7))-methyltransferase (EC 2.1.1.33). Genes: METTL1 (F1559_004531, A0A7J7IQQ9)
  guanosine(46) in tRNA + S-adenosyl-L-methionine = N(7)-methylguanosine(46) in tRNA + S-adenosyl-L-homocysteine [RHEA:42708]

Pathway: N(7)-methylguanine-tRNA biosynthesis (trna modification) in Cyanidiococcus yangmingshanensis.
